Pathway: Peptidoglycan biosynthesis - Metabacillus litoralis
KEGG pathway mlit00550
Organism: Metabacillus litoralis (Prokaryotes > Bacteria > Bacilli > Metabacillus)
Derived from the reference map by orthology, which does not show that the pathway is active here.
Class: Metabolism > Glycan biosynthesis and metabolism

[Reactions]
* UDP-N-acetyl-alpha-D-glucosamine => UDP-N-acetyl-3-(1-carboxyvinyl)-D-glucosamine. Phosphoenolpyruvate + UDP-N-acetyl-alpha-D-glucosamine <=> UDP-N-acetyl-3-(1-carboxyvinyl)-D-glucosamine + Orthophosphate (R00660, EC 2.5.1.7). Catalysed by UDP-N-acetylglucosamine 1-carboxyvinyltransferase: KDJ21_006455, murA (KDJ21_006685).
* UDP-N-acetyl-3-(1-carboxyvinyl)-D-glucosamine => UDP-N-acetylmuramate. UDP-N-acetylmuramate + NAD+ <=> UDP-N-acetyl-3-(1-carboxyvinyl)-D-glucosamine + NADH + H+ (R03191, EC 1.3.1.98). Catalysed by UDP-N-acetylmuramate dehydrogenase: murB (KDJ21_021705), murB (KDJ21_024685).
* UDP-N-acetylmuramate => UDP-N-acetylmuramoyl-L-alanine. ATP + UDP-N-acetylmuramate + L-Alanine <=> ADP + Orthophosphate + UDP-N-acetylmuramoyl-L-alanine (R03193, EC 6.3.2.8). Catalysed by UDP-N-acetylmuramate--alanine ligase: murC (KDJ21_011520).
* UDP-N-acetylmuramoyl-L-alanine => UDP-N-acetylmuramoyl-L-alanyl-D-glutamate. ATP + UDP-N-acetylmuramoyl-L-alanine + D-Glutamate <=> ADP + Orthophosphate + UDP-N-acetylmuramoyl-L-alanyl-D-glutamate (R02783, EC 6.3.2.9). Catalysed by UDP-N-acetylmuramoylalanine--D-glutamate ligase: murD (KDJ21_021720).
* UDP-N-acetylmuramoyl-L-alanyl-gamma-D-glutamyl-L-lysine + D-Alanyl-D-alanine => UDPMurNAc(oyl-L-Ala-D-gamma-Glu-L-Lys-D-Ala-D-Ala). ATP + UDP-N-acetylmuramoyl-L-alanyl-gamma-D-glutamyl-L-lysine + D-Alanyl-D-alanine <=> ADP + Orthophosphate + UDPMurNAc(oyl-L-Ala-D-gamma-Glu-L-Lys-D-Ala-D-Ala) (R04573, EC 6.3.2.10). Catalysed by UDP-N-acetylmuramoyl-tripeptide--D-alanyl-D-alanine ligase: KDJ21_003725.
* UDPMurNAc(oyl-L-Ala-D-gamma-Glu-L-Lys-D-Ala-D-Ala) + di-trans,poly-cis-Undecaprenyl phosphate => MurAc(oyl-L-Ala-D-gamma-Glu-L-Lys-D-Ala-D-Ala)-diphospho-undecaprenol. UDPMurNAc(oyl-L-Ala-D-gamma-Glu-L-Lys-D-Ala-D-Ala) + di-trans,poly-cis-Undecaprenyl phosphate <=> UMP + MurAc(oyl-L-Ala-D-gamma-Glu-L-Lys-D-Ala-D-Ala)-diphospho-undecaprenol (R05629, EC 2.7.8.13). Catalysed by phospho-N-acetylmuramoyl-pentapeptide-transferase: mraY (KDJ21_021725).
* UDP-N-acetylmuramoyl-L-alanyl-D-glutamate => UDP-N-acetylmuramoyl-L-alanyl-gamma-D-glutamyl-meso-2,6-diaminopimelate. ATP + UDP-N-acetylmuramoyl-L-alanyl-D-glutamate + meso-2,6-Diaminoheptanedioate <=> ADP + Orthophosphate + UDP-N-acetylmuramoyl-L-alanyl-gamma-D-glutamyl-meso-2,6-diaminopimelate (R02788, EC 6.3.2.13). Catalysed by UDP-N-acetylmuramoyl-L-alanyl-D-glutamate--2,6-diaminopimelate ligase: KDJ21_021730.
* UDP-N-acetylmuramoyl-L-alanyl-gamma-D-glutamyl-meso-2,6-diaminopimelate + D-Alanyl-D-alanine => UDP-N-acetylmuramoyl-L-alanyl-D-glutamyl-6-carboxy-L-lysyl-D-alanyl-D-alanine. ATP + UDP-N-acetylmuramoyl-L-alanyl-gamma-D-glutamyl-meso-2,6-diaminopimelate + D-Alanyl-D-alanine <=> ADP + Orthophosphate + UDP-N-acetylmuramoyl-L-alanyl-D-glutamyl-6-carboxy-L-lysyl-D-alanyl-D-alanine (R04617, EC 6.3.2.10). Catalysed by UDP-N-acetylmuramoyl-tripeptide--D-alanyl-D-alanine ligase: KDJ21_003725.
* UDP-N-acetylmuramoyl-L-alanyl-D-glutamyl-6-carboxy-L-lysyl-D-alanyl-D-alanine + di-trans,poly-cis-Undecaprenyl phosphate => Undecaprenyl-diphospho-N-acetylmuramoyl-L-alanyl-D-glutamyl-meso-2,6-diaminopimeloyl-D-alanyl-D-alanine. UDP-N-acetylmuramoyl-L-alanyl-D-glutamyl-6-carboxy-L-lysyl-D-alanyl-D-alanine + di-trans,poly-cis-Undecaprenyl phosphate <=> UMP + Undecaprenyl-diphospho-N-acetylmuramoyl-L-alanyl-D-glutamyl-meso-2,6-diaminopimeloyl-D-alanyl-D-alanine (R05630, EC 2.7.8.13). Catalysed by phospho-N-acetylmuramoyl-pentapeptide-transferase: mraY.
* UDP-N-acetyl-3-(1-carboxyvinyl)-D-glucosamine => UDP-N-acetylmuramate. UDP-N-acetylmuramate + NADP+ <=> UDP-N-acetyl-3-(1-carboxyvinyl)-D-glucosamine + NADPH + H+ (R03192, EC 1.3.1.98). Catalysed by UDP-N-acetylmuramate dehydrogenase: murB.
* D-Alanine <=> D-Alanyl-D-alanine. ATP + 2 D-Alanine <=> ADP + Orthophosphate + D-Alanyl-D-alanine (R01150, EC 6.3.2.4). Catalysed by D-alanine-D-alanine ligase: KDJ21_003730.
* di-trans,poly-cis-Undecaprenol => di-trans,poly-cis-Undecaprenyl phosphate. ATP + di-trans,poly-cis-Undecaprenol <=> ADP + di-trans,poly-cis-Undecaprenyl phosphate (R05626, EC 2.7.1.66). Catalysed by undecaprenol kinase: KDJ21_012945.
* trans,trans-Farnesyl diphosphate => di-trans,poly-cis-Undecaprenyl diphosphate. trans,trans-Farnesyl diphosphate + 8 Isopentenyl diphosphate <=> di-trans,poly-cis-Undecaprenyl diphosphate + 8 Diphosphate (R06447, EC 2.5.1.31). Catalysed by undecaprenyl diphosphate synthase: KDJ21_018555, KDJ21_021045.
* di-trans,poly-cis-Undecaprenyl diphosphate => di-trans,poly-cis-Undecaprenyl phosphate. di-trans,poly-cis-Undecaprenyl diphosphate + H2O <=> di-trans,poly-cis-Undecaprenyl phosphate + Orthophosphate (R05627, EC 3.6.1.27). Catalysed by undecaprenyl-diphosphatase: KDJ21_000315, KDJ21_004000, KDJ21_009350, KDJ21_023110; undecaprenyl-diphosphatase: KDJ21_020450.

[Other genes on the map]
* KDJ21_014860: PBP1A family penicillin-binding protein [K05366; EC 2.4.99.28, 3.4.16.4]
* KDJ21_000805: PBP1A family penicillin-binding protein [K12555; EC 2.4.99.28, 3.4.16.4]
* KDJ21_010290: penicillin-binding protein [K18770; EC 2.4.99.28, 3.4.16.4]
* spoVE (KDJ21_021715): stage V sporulation protein E [K03588; EC 2.4.99.28]
* KDJ21_021935: FtsW/RodA/SpoVE family cell cycle protein [K03588; EC 2.4.99.28]
* ftsW (KDJ21_025705): putative lipid II flippase FtsW [K03588; EC 2.4.99.28]
* KDJ21_017300: penicillin-binding protein [K08724]
* KDJ21_021740: PASTA domain-containing protein [K08724]
* KDJ21_021735: stage V sporulation protein
* (sporulation-specific: penicillin-binding protein)
* KDJ21_018050: penicillin-binding protein 2 [K21466]
* KDJ21_022695: penicillin-binding protein 2 [K21466]
* KDJ21_005205: D-alanyl-D-alanine carboxypeptidase [K07258; EC 3.4.16.4]
* KDJ21_009725: D-alanyl-D-alanine carboxypeptidase [K07258; EC 3.4.16.4]
* KDJ21_014290: D-alanyl-D-alanine carboxypeptidase [K07258; EC 3.4.16.4]
* KDJ21_014405: D-alanyl-D-alanine carboxypeptidase [K07258; EC 3.4.16.4]
* dacB (KDJ21_016030): D-alanyl-D-alanine carboxypeptidase/D-alanyl-D-alanine-endopeptidase [K07259; EC 3.4.16.4, 3.4.21.-]
* KDJ21_015440: M15 family metallopeptidase [K07260; EC 3.4.17.14]
* KDJ21_011600: penicillin-binding protein [K03693]
